Organism: Sus scrofa
Source: Rat Genome Database Pathway Ontology annotations
Evidence codes: ISO sequence orthology

Genes annotated directly (3):
- HADHB (hydroxyacyl-CoA dehydrogenase trifunctional multienzyme complex subunit beta): ISO from SMPDB; ISO PMID:1730633
- SCD (stearoyl-CoA desaturase): ISO PMID:12896875
- HADHA (hydroxyacyl-CoA dehydrogenase trifunctional multienzyme complex subunit alpha): ISO from SMPDB; ISO PMID:1730633

Genes annotated directly: ISO from SMPDB (12):
GCDH, ACAT1, ACAA2, ACADSB, ACSL1, CPT2, CPT1A, ACADVL, ACADS, ACADM, ECHS1, ACADL

Further genes annotated to more specific terms (83):
PTGS1, CPT1B, VIM, PHYH, AACS, HMGCS1, ACSS3, PLA2G4A, PEX11G, ABCD2, CYP2E1, SLC27A2, LOC110256483, ACSL5, HPGDS, HMGCS2, HACL1, HMGCL, PTGDS, CROT, PLA2G4B, CRAT, PRXL2B, ACSS2, LOC110255237,
PTGES, FADS2, LOC110261221, ACAD9, AKR1C3, ACSL4, AKR1C1, CYP4A90, ALDH3A2, LTC4S, ACSM3, CYP2B6B, ALOX15, MECR, OXCT1, ETFA, SLC25A20, ETFB, PTGIS, TBXAS1, AKR1A1, GPX1, ELOVL4, FASN, ETFDH,
ALOX12, AKR1B1, ACLY, PEX13, PTGS2, LOC100510957, ALOX15B, ABCD1, LOC110260333, ACACA, ALOX5, ANXA1, ACAT2, ELOVL5, ALOX5AP, MKNK1, ACSM4, ALOX12B, LTA4H, BDH1, ACSL6, EPHX2, LOC110259329, FADS1, PEX14,
HADH, PTGES2, HSD17B10, ACSS1, CYP2U1, ACSL3, PPT1, PTGES3

Pathway: fatty acid metabolic pathway
Those metabolic reactions involved in the synthesis, utilization and/or degradation of fatty acids - any long-chain monobasic organic acid.
Identifier: PW:0000058
Parent terms: is a lipid metabolic pathway
Child terms with annotated genes: fatty acid biosynthetic pathway (10); ketone bodies metabolic pathway (9); arachidonic acid metabolic pathway (37); linoleic acid metabolic pathway (6); fatty acid degradation pathway (41); alpha-linolenic acid metabolic pathway (5)
